One subsystem of Gut microbiome atlas model msp_1142, a genome-scale metabolic model of unclassified Atopobiaceae (metagenomic species pangenome msp_1142): 133 reactions.
The model file names no subsystems; reactions are grouped by the subsystem or pathway that their identifiers have in BiGG, VMH, KEGG or MetaCyc, so a group may be only a fragment of its pathway.

1. t_Cl
   Cl- [boundary] <-> Cl- [cytosol]

2. t_Sulfate
   Sulfate [boundary] <-> Sulfate [cytosol]

3. t_Cu2+
   Cu2+ [boundary] <-> Cu2+ [cytosol]

4. t_Mg
   Mg [boundary] <-> Mg [cytosol]

5. t_Ca2+
   Ca2+ [boundary] <-> Ca2+ [cytosol]

6. t_NH3
   NH3 [boundary] <-> NH3 [cytosol]

7. t_H2O
   H2O [boundary] <-> H2O [cytosol]

8. t_Biomass
   Biomass [boundary] <-> Biomass [cytosol]

9. t_D-Lactate
   D-Lactate [boundary] <-> D-Lactate [cytosol]

10. t_Ethanol
   Ethanol [boundary] <-> Ethanol [cytosol]

11. t_Formate
   Formate [boundary] <-> Formate [cytosol]

12. t_H2
   H2 [boundary] <-> H2 [cytosol]

13. t_L-Lactate
   L-Lactate [boundary] <-> L-Lactate [cytosol]

14. t_Phosphate
   Phosphate [boundary] <-> Phosphate [cytosol]

15. t_Propionate
   Propionate [boundary] <-> Propionate [cytosol]

16. t_O2
   O2 [boundary] <-> O2 [cytosol]

17. t_D-Glucose
   D-Glucose [boundary] <-> D-Glucose [cytosol]

18. t_CO2
   CO2 [boundary] <-> CO2 [cytosol]

19. t_Acetate
   Acetate [boundary] <-> Acetate [cytosol]

20. t_Succinate
   Succinate [boundary] <-> Succinate [cytosol]

21. t_H2S
   H2S [boundary] <-> H2S [cytosol]

22. t_Fe2
   Fe2+ [boundary] <-> Fe2+ [cytosol]

23. t_fe3
   fe3 [boundary] <-> fe3 [cytosol]

24. t_Acetaldehyde
   Acetaldehyde [boundary] <-> Acetaldehyde [cytosol]

25. t_AMP
   AMP [boundary] <-> AMP [cytosol]

26. t_Amylotriose
   Amylotriose [boundary] <-> Amylotriose [cytosol]

27. t_BIOT
   BIOT [boundary] <-> BIOT [cytosol]

28. t_Choline
   Choline [boundary] <-> Choline [cytosol]

29. t_Cytosine
   Cytosine [boundary] <-> Cytosine [cytosol]

30. t_DAlanine
   D-Alanine [boundary] <-> D-Alanine [cytosol]

31. t_Deoxyadenosine
   Deoxyadenosine [boundary] <-> Deoxyadenosine [cytosol]

32. t_Deoxyguanosine
   Deoxyguanosine [boundary] <-> Deoxyguanosine [cytosol]

33. t_Deoxyuridine
   Deoxyuridine [boundary] <-> Deoxyuridine [cytosol]

34. t_DRibose
   D-Ribose [boundary] <-> D-Ribose [cytosol]

35. t_DSerine
   D-Serine [boundary] <-> D-Serine [cytosol]

36. t_Glycerol
   Glycerol [boundary] <-> Glycerol [cytosol]

37. t_GSH
   GSH [boundary] <-> GSH [cytosol]

38. t_Guanine
   Guanine [boundary] <-> Guanine [cytosol]

39. t_H2S2O3
   H2S2O3 [boundary] <-> H2S2O3 [cytosol]

40. t_Heme
   Heme [boundary] <-> Heme [cytosol]

41. t_Homocysteine
   Homocysteine [boundary] <-> Homocysteine [cytosol]

42. t_HYXN
   HYXN [boundary] <-> HYXN [cytosol]

43. t_LAlanine
   L-Alanine [boundary] <-> L-Alanine [cytosol]

44. t_LArabinose
   L-Arabinose [boundary] <-> L-Arabinose [cytosol]

45. t_LArginine
   L-Arginine [boundary] <-> L-Arginine [cytosol]

46. t_LAsparagine
   L-Asparagine [boundary] <-> L-Asparagine [cytosol]

47. t_LAspartate
   L-Aspartate [boundary] <-> L-Aspartate [cytosol]

48. t_LCysteine
   L-Cysteine [boundary] <-> L-Cysteine [cytosol]

49. t_LGlutamate
   L-Glutamate [boundary] <-> L-Glutamate [cytosol]

50. t_LGlutamine
   L-Glutamine [boundary] <-> L-Glutamine [cytosol]

51. t_LHistidine
   L-Histidine [boundary] <-> L-Histidine [cytosol]

52. t_LInositol
   L-Inositol [boundary] <-> L-Inositol [cytosol]

53. t_LIsoleucine
   L-Isoleucine [boundary] <-> L-Isoleucine [cytosol]

54. t_LLeucine
   L-Leucine [boundary] <-> L-Leucine [cytosol]

55. t_LLysine
   L-Lysine [boundary] <-> L-Lysine [cytosol]

56. t_LMethionine
   L-Methionine [boundary] <-> L-Methionine [cytosol]

57. t_LPhenylalanine
   L-Phenylalanine [boundary] <-> L-Phenylalanine [cytosol]

58. t_LThreonine
   L-Threonine [boundary] <-> L-Threonine [cytosol]

59. t_LTryptophan
   L-Tryptophan [boundary] <-> L-Tryptophan [cytosol]

60. t_LTyrosine
   L-Tyrosine [boundary] <-> L-Tyrosine [cytosol]

61. t_LValine
   L-Valine [boundary] <-> L-Valine [cytosol]

62. t_Maltose
   Maltose [boundary] <-> Maltose [cytosol]

63. t_Niacin
   Niacin [boundary] <-> Niacin [cytosol]

64. t_Ornithine
   Ornithine [boundary] <-> Ornithine [cytosol]

65. t_PPi
   PPi [boundary] <-> PPi [cytosol]

66. t_Pyridoxol
   Pyridoxol [boundary] <-> Pyridoxol [cytosol]

67. t_XAN
   XAN [boundary] <-> XAN [cytosol]

68. t_5Deoxyadenosine
   5'-Deoxyadenosine [boundary] <-> 5'-Deoxyadenosine [cytosol]

69. t_Acetoacetate
   Acetoacetate [boundary] <-> Acetoacetate [cytosol]

70. t_Calomide
   Calomide [boundary] <-> Calomide [cytosol]

71. t_Cbl
   Cbl [boundary] <-> Cbl [cytosol]

72. t_Citrate
   Citrate [boundary] <-> Citrate [cytosol]

73. t_CysGly
   Cys-Gly [boundary] <-> Cys-Gly [cytosol]

74. t_Dulcose
   Dulcose [boundary] <-> Dulcose [cytosol]

75. t_Glycine
   Glycine [boundary] <-> Glycine [cytosol]

76. t_Glycolaldehyde
   Glycolaldehyde [boundary] <-> Glycolaldehyde [cytosol]

77. t_LProline
   L-Proline [boundary] <-> L-Proline [cytosol]

78. t_Maltohexaose
   Maltohexaose [boundary] <-> Maltohexaose [cytosol]

79. t_Methanol
   Methanol [boundary] <-> Methanol [cytosol]

80. t_PM
   PM [boundary] <-> PM [cytosol]

81. t_Putrescine
   Putrescine [boundary] <-> Putrescine [cytosol]

82. t_Pyridoxal
   Pyridoxal [boundary] <-> Pyridoxal [cytosol]

83. t_Riboflavin
   Riboflavin [boundary] <-> Riboflavin [cytosol]

84. t_Spermidine
   Spermidine [boundary] <-> Spermidine [cytosol]

85. t_Sucrose
   Sucrose [boundary] <-> Sucrose [cytosol]

86. t_Taurine
   Taurine [boundary] <-> Taurine [cytosol]

87. t_Thiamin
   Thiamin [boundary] <-> Thiamin [cytosol]

88. t_Uracil
   Uracil [boundary] <-> Uracil [cytosol]

89. t_Mn2+
   Mn2+ [boundary] <-> Mn2+ [cytosol]

90. t_Formaldehyde
   Formaldehyde [boundary] <-> Formaldehyde [cytosol]

91. t_Fumarate
   Fumarate [boundary] <-> Fumarate [cytosol]

92. t_Adenine
   Adenine [boundary] <-> Adenine [cytosol]

93. t_Co2+
   Co2+ [boundary] <-> Co2+ [cytosol]

94. t_D-Glutamate
   D-Glutamate [boundary] <-> D-Glutamate [cytosol]

95. t_Chorismate
   Chorismate [boundary] <-> Chorismate [cytosol]

96. t_Folate
   Folate [boundary] <-> Folate [cytosol]

97. t_Siroheme
   Siroheme [boundary] <-> Siroheme [cytosol]

98. t_Menaquinone 7
   Menaquinone 7 [boundary] <-> Menaquinone 7 [cytosol]

99. NADH dehydrogenase (menaquinone-7 & 4 protons), EC 1.6.5.3
   NADH [cytosol] + 5 H+ [cytosol] + Menaquinone 7 [cytosol] -> NAD [cytosol] + mql7 [cytosol] + 4 H+ [extracellularC]

100. NADH dehydrogenase (Menaquinone 7 & 2 protons)
   NADH [cytosol] + 3 H+ [cytosol] + Menaquinone 7 [cytosol] -> NAD [cytosol] + mql7 [cytosol] + 2 H+ [extracellularC]

101. t_2-Demethylmenaquinone 8
   2-Demethylmenaquinone 8 [boundary] <-> 2-Demethylmenaquinone 8 [cytosol]

102. NADH dehydrogenase (demethylmenaquinone-8 & 3 protons) (periplasm), EC 1.6.5.3
   NADH [cytosol] + 2-Demethylmenaquinone 8 [cytosol] + H+ [extracellularC] -> NAD [cytosol] + 2-Demethylmenaquinol 8 [cytosol]

103. NADH dehydrogenase (demethylmenaquinone-8 & 2.8 protons), EC 1.6.5.3
   NADH [cytosol] + 3.8 H+ [cytosol] + 2-Demethylmenaquinone 8 [cytosol] -> NAD [cytosol] + 2-Demethylmenaquinol 8 [cytosol] + 2.8 H+ [extracellularC]

104. t_Menaquinone 8
   Menaquinone 8 [boundary] <-> Menaquinone 8 [cytosol]

105. NADH dehydrogenase (menaquinone-8 & 3 protons) (periplasm), EC 1.6.5.3
   NADH [cytosol] + 4 H+ [cytosol] + Menaquinone 8 [cytosol] -> NAD [cytosol] + Menaquinol 8 [cytosol] + 3 H+ [extracellularC]

106. NADH dehydrogenase (menaquinone-8 & 2 protons), EC 1.6.5.3
   NADH [cytosol] + 3 H+ [cytosol] + Menaquinone 8 [cytosol] -> NAD [cytosol] + Menaquinol 8 [cytosol] + 2 H+ [extracellularC]

107. t_Ubiquinone-8
   Ubiquinone-8 [boundary] <-> Ubiquinone-8 [cytosol]

108. t_2-Oxobutyrate
   2-Oxobutyrate [boundary] <-> 2-Oxobutyrate [cytosol]

109. t_3MOP
   3MOP [boundary] <-> 3MOP [cytosol]

110. t_ABEE
   ABEE [boundary] <-> ABEE [cytosol]

111. t_Glycerol-3-phosphate
   Glycerol-3-phosphate [boundary] <-> Glycerol-3-phosphate [cytosol]

112. t_H+
   H+ [boundary] <-> H+ [cytosol]

113. t_Nicotinamide ribonucleotide
   Nicotinamide ribonucleotide [boundary] <-> Nicotinamide ribonucleotide [cytosol]

114. t_PAN
   PAN [boundary] <-> PAN [cytosol]

115. t_Pyridoxal phosphate
   Pyridoxal phosphate [boundary] <-> Pyridoxal phosphate [cytosol]

116. t_Zn2+
   Zn2+ [boundary] <-> Zn2+ [cytosol]

117. t_1,2-Diacyl-sn-glycerol dioctadecanoyl
   1,2-Diacyl-sn-glycerol dioctadecanoyl [boundary] <-> 1,2-Diacyl-sn-glycerol dioctadecanoyl [cytosol]

118. t_meso-2,6-Diaminopimelate
   meso-2,6-Diaminopimelate [boundary] <-> meso-2,6-Diaminopimelate [cytosol]

119. t_L-Serine
   L-Serine [boundary] <-> L-Serine [cytosol]

120. t_D-Fructose
   D-Fructose [boundary] <-> D-Fructose [cytosol]

121. t_D-Mannose
   D-Mannose [boundary] <-> D-Mannose [cytosol]

122. t_L-Fucose
   L-Fucose [boundary] <-> L-Fucose [cytosol]

123. t_Starch
   Starch [boundary] <-> Starch [cytosol]

124. t_octanoate
   octanoate [boundary] <-> octanoate [cytosol]

125. t_Amylose
   Amylose [boundary] <-> Amylose [cytosol]

126. t_Isovaleric_acid
   Isovaleric acid [boundary] <-> Isovaleric acid [cytosol]

127. t_H2O2
   H2O2 [boundary] <-> H2O2 [cytosol]

128. NADH dehydrogenase (ubiquinone-8 & 3 protons) (periplasm), EC 1.6.5.3
   NADH [cytosol] + 4 H+ [cytosol] + Ubiquinone-8 [cytosol] -> NAD [cytosol] + Ubiquinol-8 [cytosol] + 3 H+ [extracellularC]

129. NADH:ubiquinone oxidoreductase, EC 1.6.5.3, 1.6.99.3
   QH2 [cytosol] -> Q [cytosol] + 2 H+ [extracellularC]

130. NADH dehydrogenase (ubiquinone-8 & 4 protons), EC 1.6.5.3
   NADH [cytosol] + 5 H+ [cytosol] + Ubiquinone-8 [cytosol] -> NAD [cytosol] + Ubiquinol-8 [cytosol] + 4 H+ [extracellularC]

131. NADH dehydrogenase (methylmenaquinone-7 & 4 protons), EC 1.6.5.3
   NADH [cytosol] + 5 H+ [cytosol] + methylmenaquinone 7 [cytosol] -> NAD [cytosol] + methymenaquinol 7 [cytosol] + 4 H+ [extracellularC]

132. NADH dehydrogenase (ubiquinone-8 & 3.5 protons), EC 1.6.5.3
   NADH [cytosol] + 4.5 H+ [cytosol] + Ubiquinone-8 [cytosol] -> NAD [cytosol] + Ubiquinol-8 [cytosol] + 3.5 H+ [extracellularC]

133. t_Sulfite
   Sulfite [boundary] <-> Sulfite [cytosol]

Subsystem: Transport